EMBL GEMs Oblitimonas alkaliphila B4199: Nitrogen metabolism
Organism: Oblitimonas alkaliphila B4199
4 reactions and 2 genes.
The model file names no subsystems; reactions are grouped by the subsystem or pathway that their identifiers have in BiGG, VMH, KEGG or MetaCyc, so a group may be only a fragment of its pathway.

reaction | equation | compartment | EC | gene rule | PMID
GLYCL 2 | CO2 + 5,10-Methylenetetrahydrofolate + Nicotinamide adenine dinucleotide - reduced + Ammonium => Glycine + Nicotinamide adenine dinucleotide + 5,6,7,8-Tetrahydrofolate | cytosol | 2.1.2.10 | gcvT | -
Nitrate reductase (Menaquinol-8) (periplasm) | Menaquinol 8 [cytosol] + Nitrate [periplasm] => Menaquinone 8 [cytosol] + H2O [periplasm] + Nitrite [periplasm] | several | 1.7.99.4 | - | -
Nitric oxide dioxygenase | Nicotinamide adenine dinucleotide - reduced + 2 Nitric oxide + 2 O2 => H+ + Nicotinamide adenine dinucleotide + 2 Nitrate | cytosol | 1.14.12.17 | hmpA | -
Nitric oxide dioxygenase | Nicotinamide adenine dinucleotide phosphate - reduced + 2 Nitric oxide + 2 O2 => H+ + Nicotinamide adenine dinucleotide phosphate + 2 Nitrate | cytosol | 1.14.12.17 | hmpA | -

Genes: gcvT, hmpA